16S rRNA modification in Gracilinema caldarium DSM 7334

Genome GCF_000219725.1 (Spirochaetota); 12 of 16 orthologous groups present.

- RsmA, 16S rRNA A1518 and A1519 N6-dimethyltransferase RsmA/KsgA/DIM1 (COG0030; EC 2.1.1.182): SPICA_RS08065 (WP_041396574.1, 306 aa)
- RsmB, 16S rRNA C967 or C1407 C5-methylase, RsmB/RsmF family (COG0144; EC 2.1.1.176): SPICA_RS07935 (WP_013969015.1, 256 aa)
- RsmC, 16S rRNA G1207 or 23S rRNA G1835 methylase RsmC/RlmG (COG2813; EC 2.1.1.172;EC 2.1.1.174): SPICA_RS04895 (WP_013968426.1, 437 aa)
- RsmD, 16S rRNA G966 N2-methylase RsmD (COG0742; EC 2.1.1.171): SPICA_RS07285 (WP_013968887.1, 177 aa)
- RsmE, 16S rRNA U1498 N3-methylase RsmE (COG1385; EC 2.1.1.193): SPICA_RS01195 (WP_013967719.1, 271 aa), SPICA_RS01650 (WP_013967804.1, 244 aa)
- RsmG, 16S rRNA G527 N7-methylase RsmG (COG0357; EC 2.1.1.170): SPICA_RS12210 (WP_013969797.1, 256 aa)
- RmsH, 16S rRNA C1402 N4-methylase RsmH (COG0275; EC 2.1.1.199): SPICA_RS08590 (WP_013969140.1, 319 aa)
- RsmI, 16S rRNA C1402 (ribose-2'-O) methylase RsmI (COG0313; EC 2.1.1.198): SPICA_RS00055 (WP_013967497.1, 230 aa), SPICA_RS07885 (WP_013969005.1, 277 aa)
- RimM, 16S rRNA maturation factor RimM (COG0806): SPICA_RS02500 (WP_013967963.1, 170 aa)
- RsuA, 16S rRNA U516 or 23S rRNA U2605 pseudouridylate synthase RsuA (COG1187; EC 5.4.99.19): SPICA_RS07000 (WP_013968833.1, 250 aa), SPICA_RS13890 (WP_013970118.1, 242 aa)
- YbeY, 16S rRNA maturation RNase YbeY (COG0319): SPICA_RS06260 (WP_013968686.1, 153 aa)
- RlmE, 16S rRNA U1369 methylase RlmE/FtsJ (COG0293): SPICA_RS01755 (WP_013967824.1, 221 aa)
Not found in this genome: IMP4 (COG2136), Nop10 (COG2260), Tsr3 (COG2042), GAR1 (COG3277)
